Glutathione metabolism - Prosthecochloris aestuarii
KEGG pathway paa00480
Organism: Prosthecochloris aestuarii (Prokaryotes > Bacteria > Chlorobiota > Prosthecochloris)
Projected from a reference pathway through KEGG orthologs, so not all of it need apply to this organism.
Class: Metabolism > Metabolism of other amino acids

## Reactions
* gamma-L-Glutamyl-L-cysteine => Glutathione. ATP + gamma-L-Glutamyl-L-cysteine + Glycine <=> ADP + Orthophosphate + Glutathione (R00497, EC 6.3.2.3). Catalysed by glutathione synthase: Paes_0606.
* Cys-Gly => Glycine + L-Cysteine. Cys-Gly + H2O <=> L-Cysteine + Glycine (R00899, EC 3.4.11.1, 3.4.11.2, 3.4.13.-). Catalysed by leucyl aminopeptidase: Paes_0999; aminopeptidase N: Paes_0653; dipeptidase D: Paes_1222.
* R-S-Cysteinylglycine => S-Substituted L-cysteine + Glycine. R-S-Cysteinylglycine + H2O <=> S-Substituted L-cysteine + Glycine (R04951, EC 3.4.11.1, 3.4.11.2, 3.4.13.-). Catalysed by leucyl aminopeptidase: Paes_0999; aminopeptidase N: Paes_0653; dipeptidase D: Paes_1222.
* NADP+ => NADPH. Isocitrate + NADP+ <=> 2-Oxoglutarate + CO2 + NADPH + H+ (R00267, EC 1.1.1.42). Catalysed by isocitrate dehydrogenase: Paes_1677.
* NADP+ => NADPH. 6-Phospho-D-gluconate + NADP+ <=> D-Ribulose 5-phosphate + CO2 + NADPH + H+ (R01528, EC 1.1.1.44). Catalysed by 6-phosphogluconate dehydrogenase: Paes_1907.
* NADP+ => NADPH. beta-D-Glucose 6-phosphate + NADP+ <=> D-Glucono-1,5-lactone 6-phosphate + NADPH + H+ (R02736, EC 1.1.1.363, 1.1.1.49). Catalysed by glucose-6-phosphate 1-dehydrogenase: Paes_1906.
